MapMan bin: Cell cycle organisation > mitosis and meiosis > chromatin condensation > condensin II complex > component CAP-D2B
Species: Triticum aestivum
Database: MapMan bin assignment (PLAZA 5.0)
Identifier: 13.3.1.3.1
Parent bin: Cell cycle organisation > mitosis and meiosis > chromatin condensation > condensin II complex

Genes assigned to this bin (3):
- LOC123105670 (condensin-2 complex subunit D3)
- LOC123113997 (condensin-2 complex subunit D3)
- LOC123123496 (condensin-2 complex subunit D3)
